Lipoprotein biosynthesis (N-acyl transfer) in Cereibacter azotoformans

Class: Protein modification. Proteins placed by automatic annotation (unreviewed entries).

Member: apolipoprotein N-acyltransferase (EC 2.3.1.269). Genes: lnt (C8J28_11031, A0A2T5K6B9)
  N-terminal S-1,2-diacyl-sn-glyceryl-L-cysteinyl-[lipoprotein] + a glycerophospholipid = N-acyl-S-1,2-diacyl-sn-glyceryl-L-cysteinyl-[lipoprotein] + a 2-acyl-sn-glycero-3-phospholipid + H(+) [RHEA:48228]
